Organism: Halosegnis sp. DT85, genome GCF_029338355.1 (Euryarchaeota); 13 of 21 orthologous groups of one pathway present.

- SUI1, Translation initiation factor 1 (eIF-1/SUI1) (COG0023): P2T37_RS04330 (WP_276235547.1, 97 aa), P2T37_RS05245 (WP_276235736.1, 92 aa)
- Efp, Translation elongation factor P (EF-P)/translation initiation factor 5A (eIF-5A) (COG0231): P2T37_RS03095 (WP_276235295.1, 125 aa)
- InfA, Translation initiation factor IF-1 (COG0361): P2T37_RS07675 (WP_276233325.1, 94 aa), P2T37_RS08555 (WP_276233487.1, 99 aa)
- FusA, Translation elongation factor EF-G, a GTPase (COG0480): P2T37_RS05480 (WP_276235788.1, 728 aa)
- InfB, Translation initiation factor IF-2, a GTPase (COG0532): P2T37_RS09090 (WP_276233598.1, 604 aa)
- SUI2, Translation initiation factor 2, alpha subunit (eIF-2alpha) (COG1093): P2T37_RS11220 (WP_276234023.1, 266 aa)
- GCD2, Translation initiation factor 2B subunit, eIF-2B alpha/beta/delta family (COG1184): P2T37_RS01865 (WP_276235047.1, 284 aa), P2T37_RS03500 (WP_276235374.1, 315 aa)
- eRF1, Peptide chain release factor 1 (eRF1) (COG1503): P2T37_RS02440 (WP_276235164.1, 293 aa), P2T37_RS08635 (WP_276233503.1, 414 aa)
- GCD7, Translation initiation factor 2, beta subunit (eIF-2beta)/eIF-5 N-terminal domain (COG1601): P2T37_RS02250 (WP_276235126.1, 131 aa), P2T37_RS02430 (WP_276235162.1, 203 aa)
- TIF6, Translation initiation factor 6 (eIF-6) (COG1976): P2T37_RS05685 (WP_276235829.1, 221 aa)
- EFB1, Translation elongation factor EF-1beta (COG2092): P2T37_RS14415 (WP_276234657.1, 88 aa)
- TEF1, Translation elongation factor EF-1alpha (GTPase) (COG5256): P2T37_RS05500 (WP_276235792.1, 421 aa)
- GCD11, Translation initiation factor 2, gamma subunit (eIF-2gamma, GTPase) (COG5257): P2T37_RS08855 (WP_276233548.1, 403 aa)
Not found in this genome: TufA (COG0050), Pth (COG0193), PrfA (COG0216), Tsf (COG0264), InfC (COG0290), PrfB (COG1186), SelB (COG3276), PrfC (COG4108)

Pathway or system: Translation factors.
